NAD(+) biosynthesis in Pseudozobellia thermophila

Class: Cofactor biosynthesis. Proteins placed by automatic annotation (unreviewed entries).

Sub-pathway: quinolinate from L-kynurenine
Step 1 of 3: kynurenine 3-monooxygenase (EC 1.14.13.9). Genes: kmo (SAMN04488513_105170, A0A1M6JVS3)
  L-kynurenine + NADPH + O2 + H(+) = 3-hydroxy-L-kynurenine + NADP(+) + H2O [RHEA:20545]
Step 2 of 3: kynureninase (EC 3.7.1.3). Genes: kynU (SAMN04488513_105163, A0A1M6JV55)
  L-kynurenine + H2O = anthranilate + L-alanine + H(+) [RHEA:16813]
  3-hydroxy-L-kynurenine + H2O = 3-hydroxyanthranilate + L-alanine + H(+) [RHEA:25143]
Step 3 of 3: 3-hydroxyanthranilate 3,4-dioxygenase (EC 1.13.11.6). Genes: nbaC (SAMN04488513_101217, A0A1M6AXJ1)
  3-hydroxyanthranilate + O2 = (2Z,4Z)-2-amino-3-carboxymuconate 6-semialdehyde [RHEA:17953]

Sub-pathway: nicotinate D-ribonucleotide from quinolinate
Step 1 of 1: nicotinate-nucleotide diphosphorylase (carboxylating) (EC 2.4.2.19). Genes: SAMN04488513_102392 (A0A1M6FDN5)
  nicotinate beta-D-ribonucleotide + CO2 + diphosphate = quinolinate + 5-phospho-alpha-D-ribose 1-diphosphate + 2 H(+) [RHEA:12733]

Sub-pathway: deamido-NAD(+) from nicotinate D-ribonucleotide
Step 1 of 1: nicotinate-nucleotide adenylyltransferase (EC 2.7.7.18). Genes: nadD (SAMN04488513_101636, A0A1M6C496)
  nicotinate beta-D-ribonucleotide + ATP + H(+) = deamido-NAD(+) + diphosphate [RHEA:22860]

Sub-pathway: NAD(+) from deamido-NAD(+) (ammonia route)
Step 1 of 1: NAD(+) synthase (EC 6.3.1.5). Genes: SAMN04488513_10564 (A0A1M6JKX8)
  deamido-NAD(+) + NH4(+) + ATP = AMP + diphosphate + NAD(+) + H(+) [RHEA:21188]
